1-deoxy-D-xylulose 5-phosphate biosynthesis in Paramixta manurensis

Class: Metabolic intermediate biosynthesis. Proteins placed by automatic annotation (unreviewed entries).

Sub-pathway: 1-deoxy-D-xylulose 5-phosphate from D-glyceraldehyde 3-phosphate and pyruvate
Step 1 of 1: 1-deoxy-D-xylulose-5-phosphate synthase (EC 2.2.1.7). Genes: dxs (PMPD1_1190, A0A6M8U6B4)
  D-glyceraldehyde 3-phosphate + pyruvate + H(+) = 1-deoxy-D-xylulose 5-phosphate + CO2 [RHEA:12605]
